guanosine ribonucleotides de novo biosynthesis

Organism: Boechera stricta
Source: BstrictaCyc enzyme list, placed on PMN pathways by enzyme name (computationally predicted pathway/genome database)

Reaction steps:
1. IMP + H2O + NAD+ <=> XMP + NADH + H+ (EC 1.1.1.205; IMP-DEHYDROG-RXN)
   enzyme: inosine 5'-monophosphate dehydrogenase, encoded by Bostr.20129s0382, Bostr.7128s0244
2. XMP + H2O + L-glutamine + ATP => 2 H+ + L-glutamate + GMP + diphosphate + AMP (EC 6.3.5.2; GMP-SYN-GLUT-RXN)
   enzyme: xanthosine-5'-phosphate:L-glutamine amido-ligase (AMP-forming), encoded by Bostr.29223s0197
3. ATP + GMP <=> ADP + GDP (EC 2.7.4.8; GUANYL-KIN-RXN)
   enzyme: guanylate kinase, encoded by Bostr.2570s0039, Bostr.25993s0593, Bostr.20903s0008, Bostr.26527s0312
4. ATP + GDP => ADP + GTP (EC 2.7.4.6; GDPKIN-RXN)
   no enzyme is linked to this step in the database

Genes (7): Bostr.20129s0382, Bostr.7128s0244, Bostr.29223s0197, Bostr.2570s0039, Bostr.25993s0593, Bostr.20903s0008, Bostr.26527s0312

Identifier: PWY-7221
Pathway class: Purine Riboucleotide De Novo Biosynthesis
Part of: superpathway of purine nucleotides de novo biosynthesis I; superpathway of guanosine nucleotides de novo biosynthesis I
Linked pathways: IMP -> Inosine-5'-phosphate Biosynthesis; GDP -> guanosine deoxyribonucleotides de novo biosynthesis I; GTP -> guanosine deoxyribonucleotides de novo biosynthesis II
Evidence in the reference record: experimental

Summary (from the reference record of this pathway):
The first purine nucleotide that is synthesized de novo is IMP. IMP is converted to XMP by the enzyme inosine 5'-monophosphate dehydrogenase, and the latter is converted to the first guanosine nucleotide, GMP, by the action of GMP synthetase, an enzyme that can use either glutamine or ammonia as substrate. GMP is phosphorylated to GDP and subsequently to GTP by the enzymes guanylate kinase and nucleoside diphosphate kinase, respectively. In bacterial systems genetic studies indicate that the majority of de novo purine biosynthetic genes are unlinked but may act as a single unit of regulation controlled by the `purR' repressor protein [PMID 2404765].
